L-cysteine biosynthesis in Verticillium nonalfalfae

Class: Amino-acid biosynthesis. Proteins placed by automatic annotation (unreviewed entries).

Sub-pathway: L-cysteine from L-homocysteine and L-serine
Step 1 of 2: cystathionine beta-synthase (EC 4.2.1.22). Genes: CYS4 (D7B24_002717, A0A3M9YFV9)
  L-homocysteine + L-serine = L,L-cystathionine + H2O [RHEA:10112]
